A KEGG organism pathway
Organism: Pyrus x bretschneideri (Chinese white pear) (Eukaryotes > Plants > Eudicots > Rose family)
Derived from the reference map by orthology, which does not show that the pathway is active here.

Interactions and regulation (reference wiring, genes placed by orthology)
  103933214 [PEX13] is linked to 103953030 [PEX14] (relation type not given).
  103963339 [PEX5]/103967553 [PEX5] is linked to 103953030 [PEX14] (relation type not given).

Genes
  103926949: isocitrate dehydrogenase [NADP] [K00031; EC 1.1.1.42]
  103953293: isocitrate dehydrogenase [NADP]-like [K00031; EC 1.1.1.42]
  103956814: isocitrate dehydrogenase [NADP] [K00031; EC 1.1.1.42]
  103959913: isocitrate dehydrogenase [NADP] [K00031; EC 1.1.1.42]
  103963975: isocitrate dehydrogenase [NADP]-like [K00031; EC 1.1.1.42]
  103965830: isocitrate dehydrogenase [NADP]-like isoform X1 [K00031; EC 1.1.1.42]
  103965536: xanthine dehydrogenase 1-like isoform X1 [K00106; EC 1.17.1.4, 1.17.3.2]
  103936080: peroxisomal acyl-coenzyme A oxidase 1-like [K00232; EC 1.3.3.6]
  103936085: peroxisomal acyl-coenzyme A oxidase 1-like [K00232; EC 1.3.3.6]
  103937274: acyl-coenzyme A oxidase 2, peroxisomal-like [K00232; EC 1.3.3.6]
  103942141: acyl-coenzyme A oxidase 4, peroxisomal-like [K00232; EC 1.3.3.6]
  103945444: acyl-coenzyme A oxidase 3, peroxisomal-like [K00232; EC 1.3.3.6]
  103956148: acyl-coenzyme A oxidase 2, peroxisomal [K00232; EC 1.3.3.6]
  103966317: acyl-coenzyme A oxidase 4, peroxisomal-like [K00232; EC 1.3.3.6]
  103967012: acyl-coenzyme A oxidase, peroxisomal-like [K00232; EC 1.3.3.6]
  103967278: peroxisomal acyl-coenzyme A oxidase 1-like [K00232; EC 1.3.3.6]
  103944563: probable sarcosine oxidase [K00306; EC 1.5.3.1, 1.5.3.7]
  103944584: probable sarcosine oxidase [K00306; EC 1.5.3.1, 1.5.3.7]
  103953592: probable sarcosine oxidase [K00306; EC 1.5.3.1, 1.5.3.7]
  103957534: probable sarcosine oxidase [K00306; EC 1.5.3.1, 1.5.3.7]
  103931873: phytanoyl-CoA dioxygenase isoform X1 [K00477; EC 1.14.11.18]
  103943015: phytanoyl-CoA dioxygenase-like [K00477; EC 1.14.11.18]
  103930865: serine--glyoxylate aminotransferase-like [K00830; EC 2.6.1.44, 2.6.1.45, 2.6.1.51]
  103934581: serine--glyoxylate aminotransferase [K00830; EC 2.6.1.44, 2.6.1.45, 2.6.1.51]
  103940938: mevalonate kinase [K00869; EC 2.7.1.36]
  103948004: malonyl-CoA decarboxylase, mitochondrial [K01578; EC 4.1.1.9]
  103930143: hydroxymethylglutaryl-CoA lyase, mitochondrial-like [K01640; EC 4.1.3.4]
  103935502: hydroxymethylglutaryl-CoA lyase, mitochondrial [K01640; EC 4.1.3.4]
  103939999: hydroxymethylglutaryl-CoA lyase, mitochondrial-like [K01640; EC 4.1.3.4]
  103937564: long chain acyl-CoA synthetase 2-like [K01897; EC 6.2.1.3]
  103937588: long chain acyl-CoA synthetase 2-like isoform X1 [K01897; EC 6.2.1.3]
  103938175: long chain acyl-CoA synthetase 4-like [K01897; EC 6.2.1.3]
  103949217: long chain acyl-CoA synthetase 4-like [K01897; EC 6.2.1.3]
  103949222: long chain acyl-CoA synthetase 4 [K01897; EC 6.2.1.3]
  103951800: long chain acyl-CoA synthetase 8 [K01897; EC 6.2.1.3]
  103953111: long chain acyl-CoA synthetase 1 isoform X2 [K01897; EC 6.2.1.3]
  103953155: long chain acyl-CoA synthetase 9, chloroplastic [K01897; EC 6.2.1.3]
  103954143: long chain acyl-CoA synthetase 6, peroxisomal-like [K01897; EC 6.2.1.3]
  103956611: long chain acyl-CoA synthetase 6, peroxisomal-like [K01897; EC 6.2.1.3]
  103956616: long chain acyl-CoA synthetase 6, peroxisomal-like [K01897; EC 6.2.1.3]
  103962573: probable acyl-activating enzyme 16, chloroplastic isoform X1 [K01897; EC 6.2.1.3]
  103962574: probable acyl-activating enzyme 16, chloroplastic [K01897; EC 6.2.1.3]
  103964146: long chain acyl-CoA synthetase 2-like [K01897; EC 6.2.1.3]
  103964154: long chain acyl-CoA synthetase 2-like [K01897; EC 6.2.1.3]
  103958284: nudix hydrolase 19, chloroplastic-like [K03426; EC 3.6.1.22]
  103958285: nudix hydrolase 19, chloroplastic-like [K03426; EC 3.6.1.22]
  103943209: superoxide dismutase [Fe] 3, chloroplastic isoform X1 [K04564; EC 1.15.1.1]
  103949070: superoxide dismutase [Mn] 1, mitochondrial-like [K04564; EC 1.15.1.1]
  103952780: superoxide dismutase [Fe], chloroplastic-like isoform X1 [K04564; EC 1.15.1.1]
  103953698: superoxide dismutase [Fe], chloroplastic isoform X1 [K04564; EC 1.15.1.1]
  103953755: superoxide dismutase [Mn], mitochondrial-like [K04564; EC 1.15.1.1]
  103953790: superoxide dismutase [Mn], mitochondrial-like [K04564; EC 1.15.1.1]
  103934033: superoxide dismutase [Cu-Zn] 1 [K04565; EC 1.15.1.1]
  103943797: superoxide dismutase [Cu-Zn] 1 [K04565; EC 1.15.1.1]
  103944401: superoxide dismutase [Cu-Zn] 2-like [K04565; EC 1.15.1.1]
  103947719: superoxide dismutase [Cu-Zn], chloroplastic [K04565; EC 1.15.1.1]
  103956225: superoxide dismutase [Cu-Zn] 2-like [K04565; EC 1.15.1.1]
  103961645: superoxide dismutase [Cu-Zn], chloroplastic [K04565; EC 1.15.1.1]
  103944846: peroxisome biogenesis protein 2-like [K06664; EC 2.3.2.27, 2.3.2.36]
  103928686: 3-ketoacyl-CoA thiolase 2, peroxisomal-like [K07513; EC 2.3.1.16]
  103928700: 3-ketoacyl-CoA thiolase 2, peroxisomal-like [K07513; EC 2.3.1.16]
  103960456: 3-ketoacyl-CoA thiolase 2, peroxisomal [K07513; EC 2.3.1.16]
  103965062: 3-ketoacyl-CoA thiolase 2, peroxisomal [K07513; EC 2.3.1.16]
  103939771: bifunctional epoxide hydrolase 2-like [K08726; EC 3.3.2.10, 3.1.3.76]
  103929251: peroxisomal (S)-2-hydroxy-acid oxidase GLO4-like [K11517; EC 1.1.3.15]
  103929260: peroxisomal (S)-2-hydroxy-acid oxidase GLO4-like [K11517; EC 1.1.3.15]
  103929269: peroxisomal (S)-2-hydroxy-acid oxidase GLO4-like [K11517; EC 1.1.3.15]
  103936200: peroxisomal (S)-2-hydroxy-acid oxidase [K11517; EC 1.1.3.15]
  103939610: peroxisomal (S)-2-hydroxy-acid oxidase [K11517; EC 1.1.3.15]
  103945960: peroxisomal (S)-2-hydroxy-acid oxidase-like isoform X1 [K11517; EC 1.1.3.15]
  103951291: peroxisomal (S)-2-hydroxy-acid oxidase GLO1 isoform X1 [K11517; EC 1.1.3.15]
  103966866: peroxisomal (S)-2-hydroxy-acid oxidase GLO4-like [K11517; EC 1.1.3.15]
  103936009: LOW QUALITY PROTEIN: 2-hydroxyacyl-CoA lyase-like [K12261; EC 4.1.2.63]
  103948272: 2-hydroxyacyl-CoA lyase-like [K12261; EC 4.1.2.63]
  103929034: delta(3,5)-Delta(2,4)-dienoyl-CoA isomerase, peroxisomal-like [K12663; EC 5.3.3.21]
  103933731: peroxisomal 2,4-dienoyl-CoA reductase [K13237; EC 1.3.1.124]
  103939418: peroxisome biogenesis protein 3-2-like [K13336]
  103950595: peroxisome biogenesis protein 3-2 [K13336]
  103967431: LOW QUALITY PROTEIN: peroxisome biogenesis protein 6 [K13339; EC 3.6.4.-]
  103963339: peroxisome biogenesis protein 5-like isoform X1 [K13342]
  103967553: peroxisome biogenesis protein 5-like isoform X1 [K13342]
  103953030: peroxisomal membrane protein PEX14 isoform X1 [K13343]
  103933214: peroxin-13 [K13344]
  103935693: peroxin-12 [K13345]
  103947838: uncharacterized protein LOC103947838 [K13348]
  103962972: PXMP2/4 family protein 2 [K13348]
  103930808: peroxisomal adenine nucleotide carrier 1-like [K13354]
  103931755: peroxisomal nicotinamide adenine dinucleotide carrier-like [K13354]
  103936388: peroxisomal nicotinamide adenine dinucleotide carrier-like [K13354]
  103940926: peroxisomal adenine nucleotide carrier 1 [K13354]
  103942469: peroxisomal nicotinamide adenine dinucleotide carrier [K13354]
  103942911: peroxisomal membrane protein PMP34-like [K13354]
  103954125: peroxisomal adenine nucleotide carrier 1-like [K13354]
  103928554: fatty acyl-CoA reductase 2 [K13356; EC 1.2.1.84]
  103931004: fatty acyl-CoA reductase 3-like [K13356; EC 1.2.1.84]
  103954216: alcohol-forming fatty acyl-CoA reductase-like [K13356; EC 1.2.1.84]
  103954217: alcohol-forming fatty acyl-CoA reductase-like [K13356; EC 1.2.1.84]
  103954218: fatty acyl-CoA reductase 3-like [K13356; EC 1.2.1.84]
  103962065: alcohol-forming fatty acyl-CoA reductase-like [K13356; EC 1.2.1.84]
  103965278: fatty acyl-CoA reductase 3-like [K13356; EC 1.2.1.84]
  103928648: ABC transporter D family member 1-like isoform X1 [K25819; EC 7.6.2.4]
  103929523: ABC transporter D family member 1-like isoform X1 [K25819; EC 7.6.2.4]
  103947011: ABC transporter D family member 1-like [K25819; EC 7.6.2.4]

This pathway is Peroxisome - Pyrus x bretschneideri (Chinese white pear).
KEGG pathway pxb04146
Class: Cellular Processes > Transport and catabolism
